# Vesicle trafficking > Golgi-ER retrograde trafficking > vesicle tethering > COG tethering complex

Organism: Triticum dicoccoides
Source: MapMan bin assignment (PLAZA 5.0)

Vesicle trafficking > Golgi-ER retrograde trafficking > vesicle tethering > COG tethering complex > component COG1 (2):
- TRIDC3BG052010
- TRIDC3AG045900

Vesicle trafficking > Golgi-ER retrograde trafficking > vesicle tethering > COG tethering complex > component COG2 (2):
TRIDC4AG050660, TRIDC5BG080190

Vesicle trafficking > Golgi-ER retrograde trafficking > vesicle tethering > COG tethering complex > component COG3 (2):
LOC119328031, LOC119336220

Vesicle trafficking > Golgi-ER retrograde trafficking > vesicle tethering > COG tethering complex > component COG4 (2):
LOC119270274, LOC119278368

Vesicle trafficking > Golgi-ER retrograde trafficking > vesicle tethering > COG tethering complex > component COG5 (2):
- LOC119276921 (Golgi transport complex protein-like protein)
- TRIDC1BG041200

Vesicle trafficking > Golgi-ER retrograde trafficking > vesicle tethering > COG tethering complex > component COG6 (1):
LOC119284995

Vesicle trafficking > Golgi-ER retrograde trafficking > vesicle tethering > COG tethering complex > component COG7 (2):
- TRIDC7AG065710
- TRIDC7BG059350

Vesicle trafficking > Golgi-ER retrograde trafficking > vesicle tethering > COG tethering complex > component COG8 (2):
- LOC119300443 (conserved oligomeric Golgi complex subunit 8-like)
- LOC119307885 (conserved oligomeric Golgi complex subunit 8-like)

Identifier: 22.2.3.1
Parent bin: Vesicle trafficking > Golgi-ER retrograde trafficking > vesicle tethering
Child terms with annotated genes: Vesicle trafficking > Golgi-ER retrograde trafficking > vesicle tethering > COG tethering complex > component COG1 (2); Vesicle trafficking > Golgi-ER retrograde trafficking > vesicle tethering > COG tethering complex > component COG2 (2); Vesicle trafficking > Golgi-ER retrograde trafficking > vesicle tethering > COG tethering complex > component COG3 (2); Vesicle trafficking > Golgi-ER retrograde trafficking > vesicle tethering > COG tethering complex > component COG4 (2); Vesicle trafficking > Golgi-ER retrograde trafficking > vesicle tethering > COG tethering complex > component COG5 (2); Vesicle trafficking > Golgi-ER retrograde trafficking > vesicle tethering > COG tethering complex > component COG6 (1); Vesicle trafficking > Golgi-ER retrograde trafficking > vesicle tethering > COG tethering complex > component COG7 (2); Vesicle trafficking > Golgi-ER retrograde trafficking > vesicle tethering > COG tethering complex > component COG8 (2)
